N(7)-methylguanine-tRNA biosynthesis in Mycetocola tolaasinivorans

Class: tRNA modification. Proteins placed by automatic annotation (unreviewed entries).

Member: tRNA (guanine(46)-N(7))-methyltransferase (EC 2.1.1.33). Genes: trmB (D9V32_03200, A0A3L7AB69)
  guanosine(46) in tRNA + S-adenosyl-L-methionine = N(7)-methylguanosine(46) in tRNA + S-adenosyl-L-homocysteine [RHEA:42708]
